Phytohormone action > auxin > conjugation and degradation > SAM dependent carboxyl methyltransferase (IAMT1)
Salvia bowleyana, MapMan bin assignment (PLAZA 5.0)

Identifier: 11.2.3.3
Parent bin: Phytohormone action > auxin > conjugation and degradation

Genes assigned to this bin (1):
- SalBow8G0875
